Organism: Methanothermococcus okinawensis IH1, genome GCF_000179575.2 (Euryarchaeota); 1 of 7 orthologous groups of one pathway present.

- SsuD, Pyrimidine monooxygenase RutA (COG2141; EC 1.14.99.46): METOK_RS00985 (WP_013866379.1, 323 aa)
Not found in this genome: PncA (COG1335), RidA (COG0251), NfnB (COG0778), YdfG (COG4221), RutF (COG1853), UraA (COG2233)

Pathway or system: Pyrimidine degradation.
